Organism: Gordonia sihwensis NBRC 108236. Proteins placed by automatic annotation (unreviewed entries).

Member: UDP-N-acetylglucosamine diphosphorylase (EC 2.7.7.23); glucosamine-1-phosphate N-acetyltransferase (EC 2.3.1.157). Genes: glmU (GSI01S_32_00300, L7LQD2)
  N-acetyl-alpha-D-glucosamine 1-phosphate + UTP + H(+) = UDP-N-acetyl-alpha-D-glucosamine + diphosphate [RHEA:13509]
  alpha-D-glucosamine 1-phosphate + acetyl-CoA = N-acetyl-alpha-D-glucosamine 1-phosphate + CoA + H(+) [RHEA:13725]

Pathway: LPS lipid A biosynthesis (bacterial outer membrane biogenesis) in Gordonia sihwensis NBRC 108236.
